Glyoxylate and dicarboxylate metabolism - Passer montanus (Eurasian tree sparrow)
KEGG pathway pmoa00630
Organism: Passer montanus (Eurasian tree sparrow) (Eukaryotes > Animals > Birds > Passeriformes)
The steps and any description are KEGG's general ones. This genome's genes are matched to them by orthology.
Class: Metabolism > Carbohydrate metabolism

## Propanoyl-CoA metabolism, propanoyl-CoA => succinyl-CoA (module M00741, complete in this genome)
1. Propanoyl-CoA => (S)-Methylmalonyl-CoA. ATP + Propanoyl-CoA + HCO3- <=> ADP + Orthophosphate + (S)-Methylmalonyl-CoA (R01859, EC 6.4.1.3). Catalysed by propionyl-CoA carboxylase alpha subunit: PCCA (120512287); propionyl-CoA carboxylase beta subunit: PCCB (120496434).
2. (S)-Methylmalonyl-CoA => (R)-Methylmalonyl-CoA. (R)-Methylmalonyl-CoA <=> (S)-Methylmalonyl-CoA (R02765, EC 5.1.99.1). Catalysed by methylmalonyl-CoA/ethylmalonyl-CoA epimerase: MCEE (120508977).
3. (R)-Methylmalonyl-CoA <=> Succinyl-CoA (R00833, EC 5.4.99.2). Catalysed by methylmalonyl-CoA mutase: MMUT (120495981).

## Photorespiration (module M00532, partly present)
1. D-Ribulose 1,5-bisphosphate => 2-Phosphoglycolate + 3-Phospho-D-glycerate. Reaction R03140. No gene is listed for this step.
2. 2-Phosphoglycolate => Glycolate. 2-Phosphoglycolate + H2O <=> Glycolate + Orthophosphate (R01334, EC 3.1.3.18). Catalysed by phosphoglycolate phosphatase: PGP (120512957).
3. Glycolate + Oxygen <=> Glyoxylate + Hydrogen peroxide (R00475, EC 1.1.3.15). Catalysed by (S)-2-hydroxy-acid oxidase: HAO1 (120505924), HAO2 (120506514).
4. Hydrogen peroxide => Oxygen. 2 Hydrogen peroxide <=> Oxygen + 2 H2O (R00009, EC 1.11.1.6). Catalysed by catalase: CAT (120499597).
5. From the product of step 3: Glyoxylate + L-Glutamate => 2-Oxoglutarate + Glycine. Glycine + 2-Oxoglutarate <=> Glyoxylate + L-Glutamate (R00372, EC 2.6.1.44). Catalysed by alanine-glyoxylate transaminase / (R)-3-amino-2-methylpropionate-pyruvate transaminase: AGXT2 (120502503); alanine-glyoxylate transaminase / serine-glyoxylate transaminase / serine-pyruvate transaminase: AGXT (120511209).
* Alternative to step 5: Glyoxylate => Glycine. L-Alanine + Glyoxylate <=> Pyruvate + Glycine (R00369, EC 2.6.1.44). Catalysed by alanine-glyoxylate transaminase / (R)-3-amino-2-methylpropionate-pyruvate transaminase: AGXT2; alanine-glyoxylate transaminase / serine-glyoxylate transaminase / serine-pyruvate transaminase: AGXT.
6. Glycine => L-Serine. 5,10-Methylenetetrahydrofolate + Glycine + H2O <=> Tetrahydrofolate + L-Serine (R00945, EC 2.1.2.1). Catalysed by glycine hydroxymethyltransferase: SHMT2 (120499461), SHMT1 (120512943).
7. L-Serine + Glyoxylate <=> Hydroxypyruvate + Glycine (R00588, EC 2.6.1.45). Catalysed by alanine-glyoxylate transaminase / serine-glyoxylate transaminase / serine-pyruvate transaminase: AGXT.
8. Hydroxypyruvate => D-Glycerate. D-Glycerate + NAD+ <=> Hydroxypyruvate + NADH + H+ (R01388, EC 1.1.1.81). Catalysed by glyoxylate/hydroxypyruvate reductase: GRHPR (120501765). Alternatively: D-Glycerate + NADP+ <=> Hydroxypyruvate + NADPH + H+ (R01392, EC 1.1.1.79, 1.1.1.81). Catalysed by glyoxylate/hydroxypyruvate reductase: GRHPR.
9. D-Glycerate => 3-Phospho-D-glycerate. Reaction R01514. No gene is listed for this step.
10. From the product of step 7: Glycine => Ammonia. Glycine + Tetrahydrofolate + NAD+ <=> 5,10-Methylenetetrahydrofolate + Ammonia + CO2 + NADH + H+ (R01221, EC 1.4.1.27). Catalysed by glycine cleavage system P protein (glycine dehydrogenase): GLDC (120512083); dihydrolipoyl dehydrogenase: DLD (120498127); glycine cleavage system T protein (aminomethyltransferase): AMT (120495693); glycine cleavage system H protein: GCSH (120508160).

## Glyoxylate cycle (module M00012, partly present)
1. Acetyl-CoA + Oxaloacetate <=> Citrate. Citrate + CoA <=> Acetyl-CoA + H2O + Oxaloacetate (R00351, EC 2.3.3.1). Catalysed by citrate synthase: CS (120505748).
2. Citrate <=> cis-Aconitate. Citrate <=> cis-Aconitate + H2O (R01325, EC 4.2.1.3). Catalysed by aconitate hydratase: ACO2 (120510012), ACO1 (120513583).
3. cis-Aconitate <=> Isocitrate. Isocitrate <=> cis-Aconitate + H2O (R01900, EC 4.2.1.3). Catalysed by aconitate hydratase: ACO2, ACO1.
4. Isocitrate => Glyoxylate. Reaction R00479. No gene is listed for this step.
5. Acetyl-CoA + Glyoxylate => (S)-Malate. Reaction R00472 or R00473 then R10612. No gene is listed for this step.
6. (S)-Malate <=> Oxaloacetate. (S)-Malate + NAD+ <=> Oxaloacetate + NADH + H+ (R00342, EC 1.1.1.37). Catalysed by malate dehydrogenase: MDH1 (120506819); malate dehydrogenase: MDH2 (120507832).

## Further reactions
* Acetyl-CoA => Acetoacetyl-CoA. 2 Acetyl-CoA <=> CoA + Acetoacetyl-CoA (R00238, EC 2.3.1.9). Catalysed by acetyl-CoA C-acetyltransferase: ACAT2 (120501362), ACAT1 (120506607).
* (2S)-Ethylmalonyl-CoA <=> (2R)-Ethylmalonyl-CoA (R09979, EC 5.1.99.1). Catalysed by methylmalonyl-CoA/ethylmalonyl-CoA epimerase: MCEE.
* Glycolate <=> Glyoxylate. Glycolate + NADP+ <=> Glyoxylate + NADPH + H+ (R00465, EC 1.1.1.79). Catalysed by glyoxylate/hydroxypyruvate reductase: GRHPR.
* L-Glutamate => L-Glutamine. ATP + L-Glutamate + Ammonia <=> ADP + Orthophosphate + L-Glutamine (R00253, EC 6.3.1.2). Catalysed by glutamine synthetase: 120507514, GLUL (120512244).
* Hydroxypyruvate <=> 2-Hydroxy-3-oxopropanoate (R01394, EC 5.3.1.22). Catalysed by hydroxypyruvate isomerase: HYI (120503188).
* D-Glycerate => 2-Phospho-D-glycerate. D-Glycerate + ATP <=> 2-Phospho-D-glycerate + ADP (R08572, EC 2.7.1.165). Catalysed by glycerate 2-kinase: GLYCTK (120495682).
* Acetate => Acetyl-CoA. ATP + Acetate + CoA <=> AMP + Diphosphate + Acetyl-CoA (R00235, EC 6.2.1.1). Catalysed by acetyl-CoA synthetase: ACSS1 (120500920), ACSS2 (120511284).
* 4-Hydroxy-2-oxoglutarate <=> Pyruvate + Glyoxylate (R00470, EC 4.1.3.16). Catalysed by 4-hydroxy-2-oxoglutarate aldolase: HOGA1 (120502206).
* N-Formylderivatives => Formate. L-Formylkynurenine + H2O <=> Formate + L-Kynurenine (R01959, EC 3.5.1.9). Catalysed by arylformamidase: AFMID (120505621).

## Modules complete in this genome
* Propanoyl-CoA metabolism, propanoyl-CoA => succinyl-CoA (M00741)
* Glycine cleavage system (M00621)
